Organism: Homo sapiens
Modification: phosphorylation
Evidence: text mining, prediction, high-throughput screens or automatic expansion of pathway diagrams; not curated as such by hand; the effect may be indirect

Proteins and sites reported downstream:
1. RB1: Ser780 [Sparser; PMID 26011939]

Upstream protein: ANO7
Protein name: Anoctamin-7